MapMan bin: Cell cycle organisation > cytokinesis > preprophase microtubule organization > microtubule orientation regulator (CLASP)
Species: Cenchrus purpureus
Database: MapMan bin assignment (PLAZA 5.0)
Identifier: 13.4.1.4
Parent bin: Cell cycle organisation > cytokinesis > preprophase microtubule organization

Genes assigned to this bin (8):
GWHGAORA059858, GWHGAORA059827, GWHGAORA061271, GWHGAORA025790, GWHGAORA022339, GWHGAORA024460, GWHGAORA025747, GWHGAORA062257
